Organism: Solanum lycopersicum
Source: PlantRegMap (part 3 of 3)
Method: promoter scan with the factor's binding motif, no further support

Genes with the motif in their promoter, continued:
Solyc08g014530.1, Solyc08g015660.2, Solyc08g015680.1, Solyc08g015800.1, Solyc08g015820.1, Solyc08g016010.2, Solyc08g016240.1, Solyc08g016280.1, Solyc08g016370.1, Solyc08g016380.1, Solyc08g016400.1, Solyc08g016430.1, Solyc08g016440.2, Solyc08g016520.1, Solyc08g016620.2, Solyc08g016710.1, Solyc08g016750.2, Solyc08g021940.1, Solyc08g022000.1, Solyc08g022010.1, Solyc08g022020.1, Solyc08g022030.2, Solyc08g022130.1, Solyc08g022210.2, Solyc08g023280.2,
Solyc08g023370.1, Solyc08g023460.2, Solyc08g023520.1, Solyc08g023600.1, Solyc08g023630.2, Solyc08g028690.2, Solyc08g028760.1, Solyc08g028790.1, Solyc08g028800.1, Solyc08g029210.1, Solyc08g036420.1, Solyc08g036570.1, Solyc08g036600.1, Solyc08g041780.2, Solyc08g041860.1, Solyc08g041890.2, Solyc08g041970.1, Solyc08g041980.2, Solyc08g043140.2, Solyc08g043170.2, Solyc08g043190.1, Solyc08g044230.1, Solyc08g044320.1, Solyc08g044500.1, Solyc08g044520.1,
Solyc08g044530.1, Solyc08g044540.1, Solyc08g044610.1, Solyc08g045670.1, Solyc08g045720.1, Solyc08g045780.2, Solyc08g045790.1, Solyc08g047890.1, Solyc08g048000.1, Solyc08g048030.1, Solyc08g048070.1, Solyc08g048100.1, Solyc08g048110.1, Solyc08g048160.1, Solyc08g048200.1, Solyc08g048280.1, Solyc08g048350.1, Solyc08g048390.1, Solyc08g048430.2, Solyc08g048460.2, Solyc08g048510.1, Solyc08g048520.1, Solyc08g048530.1, Solyc08g048570.1, Solyc08g059730.1,
Solyc08g059770.1, Solyc08g059790.1, Solyc08g060860.2, Solyc08g060910.1, Solyc08g061040.1, Solyc08g061050.1, Solyc08g061140.2, Solyc08g061340.1, Solyc08g061460.1, Solyc08g061570.1, Solyc08g061620.1, Solyc08g061690.1, Solyc08g061870.1, Solyc08g062180.1, Solyc08g062200.1, Solyc08g062290.2, Solyc08g062330.2, Solyc08g062560.2, Solyc08g062650.2, Solyc08g062700.2, Solyc08g062720.1, Solyc08g062820.2, Solyc08g062840.1, Solyc08g063020.1, Solyc08g063030.2,
Solyc08g063050.2, Solyc08g065140.1, Solyc08g065180.1, Solyc08g065200.1, Solyc08g065210.1, Solyc08g065290.1, Solyc08g065380.2, Solyc08g065390.1, Solyc08g065830.2, Solyc08g065860.2, Solyc08g065920.2, Solyc08g065960.1, Solyc08g065970.2, Solyc08g066080.1, Solyc08g066120.2, Solyc08g066200.2, Solyc08g066410.1, Solyc08g066640.2, Solyc08g066910.1, Solyc08g067020.2, Solyc08g067080.1, Solyc08g067160.2, Solyc08g067200.1, Solyc08g067230.2, Solyc08g067240.2,
Solyc08g067280.1, Solyc08g067340.2, Solyc08g067400.1, Solyc08g067410.1, Solyc08g067510.1, Solyc08g067600.1, Solyc08g067650.1, Solyc08g067660.2, Solyc08g067900.2, Solyc08g067940.2, Solyc08g068080.2, Solyc08g068100.2, Solyc08g068260.1, Solyc08g068410.1, Solyc08g068540.2, Solyc08g068600.2, Solyc08g068660.1, Solyc08g068760.1, Solyc08g068800.2, Solyc08g068890.1, Solyc08g068950.1, Solyc08g074240.2, Solyc08g074250.1, Solyc08g074280.2, Solyc08g074500.2,
Solyc08g074600.2, Solyc08g074720.2, Solyc08g074780.2, Solyc08g074920.1, Solyc08g074970.1, Solyc08g075000.2, Solyc08g075190.1, Solyc08g075270.1, Solyc08g075280.2, Solyc08g075290.1, Solyc08g075310.2, Solyc08g075320.2, Solyc08g075460.2, Solyc08g075470.2, Solyc08g075510.2, Solyc08g075950.1, Solyc08g076080.2, Solyc08g076130.2, Solyc08g076400.2, Solyc08g076620.1, Solyc08g076650.2, Solyc08g076740.2, Solyc08g076780.1, Solyc08g076830.1, Solyc08g076940.1,
Solyc08g077010.1, Solyc08g077030.2, Solyc08g077150.2, Solyc08g077220.2, Solyc08g077490.1, Solyc08g078090.1, Solyc08g078240.2, Solyc08g078320.2, Solyc08g078440.2, Solyc08g078580.1, Solyc08g078630.2, Solyc08g078670.2, Solyc08g078790.1, Solyc08g078810.1, Solyc08g079000.2, Solyc08g079070.2, Solyc08g079150.1, Solyc08g079480.2, Solyc08g079500.2, Solyc08g079640.1, Solyc08g079690.2, Solyc08g079760.2, Solyc08g079820.2, Solyc08g079860.1, Solyc08g079910.1,
Solyc08g079990.1, Solyc08g080140.2, Solyc08g080180.1, Solyc08g080240.2, Solyc08g080380.2, Solyc08g080440.1, Solyc08g080600.1, Solyc08g080610.1, Solyc08g080730.2, Solyc08g080760.1, Solyc08g080780.2, Solyc08g080880.1, Solyc08g080980.2, Solyc08g081350.2, Solyc08g081410.2, Solyc08g081420.2, Solyc08g081580.2, Solyc08g081600.1, Solyc08g081610.2, Solyc08g081650.1, Solyc08g081710.2, Solyc08g081860.1, Solyc08g081920.2, Solyc08g081960.1, Solyc08g082140.1,
Solyc08g082170.2, Solyc08g082270.2, Solyc08g082360.1, Solyc08g082370.1, Solyc08g082460.2, Solyc08g082710.2, Solyc08g082730.2, Solyc08g082740.2, Solyc08g082860.2, Solyc08g082990.2, Solyc08g083040.2, Solyc08g083120.2, Solyc08g083140.2, Solyc08g083250.2, Solyc08g083370.2, Solyc08g083400.2, Solyc08g083450.1, Solyc09g005030.1, Solyc09g005120.2, Solyc09g005150.1, Solyc09g005200.2, Solyc09g005260.2, Solyc09g005330.2, Solyc09g005420.2, Solyc09g005560.2,
Solyc09g005640.2, Solyc09g005660.2, Solyc09g005900.2, Solyc09g005950.2, Solyc09g007070.1, Solyc09g007160.2, Solyc09g007170.2, Solyc09g007230.2, Solyc09g007320.2, Solyc09g007390.2, Solyc09g007510.1, Solyc09g007530.2, Solyc09g007600.1, Solyc09g007900.2, Solyc09g008310.2, Solyc09g008450.2, Solyc09g008600.2, Solyc09g008630.2, Solyc09g008710.1, Solyc09g008720.1, Solyc09g008760.1, Solyc09g008810.2, Solyc09g008930.2, Solyc09g008990.2, Solyc09g009190.2,
Solyc09g009200.1, Solyc09g009460.2, Solyc09g009550.2, Solyc09g009670.2, Solyc09g009690.2, Solyc09g009720.1, Solyc09g009770.2, Solyc09g009980.1, Solyc09g009990.2, Solyc09g010060.2, Solyc09g010130.2, Solyc09g010140.1, Solyc09g010220.2, Solyc09g010300.2, Solyc09g010310.1, Solyc09g010520.2, Solyc09g010540.2, Solyc09g010620.1, Solyc09g010630.2, Solyc09g010640.2, Solyc09g010660.2, Solyc09g010730.1, Solyc09g010870.2, Solyc09g010890.1, Solyc09g011040.1,
Solyc09g011110.1, Solyc09g011180.1, Solyc09g011240.2, Solyc09g011270.2, Solyc09g011380.2, Solyc09g011410.2, Solyc09g011420.2, Solyc09g011450.2, Solyc09g011530.1, Solyc09g011670.2, Solyc09g011740.2, Solyc09g011750.2, Solyc09g011770.2, Solyc09g011820.2, Solyc09g011870.1, Solyc09g011890.1, Solyc09g011950.1, Solyc09g012030.1, Solyc09g014160.1, Solyc09g014200.1, Solyc09g014210.1, Solyc09g014320.2, Solyc09g014440.2, Solyc09g014470.1, Solyc09g014480.1,
Solyc09g014510.2, Solyc09g014590.2, Solyc09g014790.2, Solyc09g014840.1, Solyc09g014850.2, Solyc09g014970.2, Solyc09g015470.2, Solyc09g015610.1, Solyc09g015630.1, Solyc09g015710.1, Solyc09g015890.2, Solyc09g018110.1, Solyc09g018170.2, Solyc09g018200.1, Solyc09g018260.1, Solyc09g018280.1, Solyc09g018300.1, Solyc09g018470.1, Solyc09g018650.2, Solyc09g018660.1, Solyc09g018710.2, Solyc09g018780.2, Solyc09g019970.2, Solyc09g020020.1, Solyc09g020140.2,
Solyc09g025220.1, Solyc09g025280.1, Solyc09g030360.1, Solyc09g030430.1, Solyc09g030500.1, Solyc09g031560.1, Solyc09g031610.2, Solyc09g031930.2, Solyc09g037060.1, Solyc09g042230.1, Solyc09g042320.1, Solyc09g042360.1, Solyc09g042390.1, Solyc09g042400.1, Solyc09g042640.1, Solyc09g042670.2, Solyc09g042710.2, Solyc09g042740.2, Solyc09g047840.2, Solyc09g047860.1, Solyc09g047910.2, Solyc09g047920.1, Solyc09g050050.1, Solyc09g050060.1, Solyc09g055120.1,
Solyc09g055140.1, Solyc09g055240.1, Solyc09g055330.1, Solyc09g055470.1, Solyc09g055550.2, Solyc09g055560.1, Solyc09g055690.1, Solyc09g055880.1, Solyc09g055920.2, Solyc09g055940.2, Solyc09g056090.1, Solyc09g056120.1, Solyc09g056180.2, Solyc09g056270.1, Solyc09g056450.2, Solyc09g057500.1, Solyc09g057580.2, Solyc09g057680.2, Solyc09g057710.2, Solyc09g057750.1, Solyc09g057870.2, Solyc09g058980.2, Solyc09g059310.2, Solyc09g059340.1, Solyc09g059430.2,
Solyc09g059440.1, Solyc09g059470.2, Solyc09g059500.2, Solyc09g059600.2, Solyc09g059630.1, Solyc09g059790.1, Solyc09g059840.1, Solyc09g059910.1, Solyc09g059930.1, Solyc09g059950.2, Solyc09g060010.1, Solyc09g060120.1, Solyc09g060150.1, Solyc09g061240.1, Solyc09g061410.1, Solyc09g061430.2, Solyc09g061620.2, Solyc09g061710.2, Solyc09g061720.2, Solyc09g061850.1, Solyc09g062960.2, Solyc09g063010.2, Solyc09g063020.2, Solyc09g063070.2, Solyc09g063090.2,
Solyc09g063120.1, Solyc09g063140.2, Solyc09g064350.1, Solyc09g064430.2, Solyc09g064450.2, Solyc09g064790.2, Solyc09g064870.2, Solyc09g064950.1, Solyc09g064990.1, Solyc09g065010.2, Solyc09g065030.2, Solyc09g065120.2, Solyc09g065130.2, Solyc09g065170.1, Solyc09g065220.1, Solyc09g065260.1, Solyc09g065280.2, Solyc09g065400.1, Solyc09g065480.1, Solyc09g065550.2, Solyc09g065590.2, Solyc09g065680.1, Solyc09g065700.2, Solyc09g065800.2, Solyc09g065830.2,
Solyc09g065840.2, Solyc09g065920.2, Solyc09g065950.2, Solyc09g066040.1, Solyc09g066370.1, Solyc09g072590.2, Solyc09g072600.1, Solyc09g072690.1, Solyc09g072730.1, Solyc09g072750.2, Solyc09g073020.1, Solyc09g074060.2, Solyc09g074260.1, Solyc09g074310.2, Solyc09g074350.1, Solyc09g074380.2, Solyc09g074520.2, Solyc09g074540.2, Solyc09g074640.2, Solyc09g074700.1, Solyc09g074860.2, Solyc09g074910.1, Solyc09g075000.2, Solyc09g075120.2, Solyc09g075220.1,
Solyc09g075260.2, Solyc09g075550.2, Solyc09g075640.2, Solyc09g076000.2, Solyc09g082050.2, Solyc09g082170.2, Solyc09g082190.1, Solyc09g082320.2, Solyc09g082490.2, Solyc09g082500.2, Solyc09g082580.2, Solyc09g082680.2, Solyc09g082710.2, Solyc09g082740.1, Solyc09g082800.2, Solyc09g082870.1, Solyc09g082940.2, Solyc09g082980.2, Solyc09g083070.2, Solyc09g083080.2, Solyc09g083090.2, Solyc09g083290.2, Solyc09g084480.2, Solyc09g089500.2, Solyc09g089590.1,
Solyc09g089670.2, Solyc09g089740.2, Solyc09g089850.2, Solyc09g089870.2, Solyc09g089950.1, Solyc09g090110.2, Solyc09g090140.2, Solyc09g090180.1, Solyc09g090190.2, Solyc09g090320.1, Solyc09g090410.2, Solyc09g090520.2, Solyc09g090560.1, Solyc09g090660.2, Solyc09g090670.2, Solyc09g090750.2, Solyc09g090760.2, Solyc09g090770.1, Solyc09g090780.1, Solyc09g090830.2, Solyc09g090920.2, Solyc09g091080.2, Solyc09g091120.2, Solyc09g091130.2, Solyc09g091250.2,
Solyc09g091380.1, Solyc09g091430.2, Solyc09g091610.2, Solyc09g091730.2, Solyc09g091820.2, Solyc09g091930.2, Solyc09g091950.1, Solyc09g091990.2, Solyc09g092120.2, Solyc09g092350.1, Solyc09g092460.2, Solyc09g092550.2, Solyc09g097890.2, Solyc09g098100.2, Solyc09g098360.2, Solyc09g098600.2, Solyc09g098620.1, Solyc10g005000.2, Solyc10g005080.2, Solyc10g005140.1, Solyc10g005220.2, Solyc10g005230.2, Solyc10g005340.2, Solyc10g005580.2, Solyc10g005730.2,
Solyc10g005800.2, Solyc10g005960.1, Solyc10g006070.2, Solyc10g006200.2, Solyc10g006220.2, Solyc10g006530.2, Solyc10g006590.1, Solyc10g006640.2, Solyc10g006740.2, Solyc10g006770.2, Solyc10g006800.2, Solyc10g006830.2, Solyc10g006850.2, Solyc10g006890.2, Solyc10g006990.2, Solyc10g007040.2, Solyc10g007110.2, Solyc10g007130.2, Solyc10g007220.1, Solyc10g007440.2, Solyc10g007480.2, Solyc10g007610.2, Solyc10g007740.2, Solyc10g007900.2, Solyc10g007950.2,
Solyc10g008020.2, Solyc10g008050.1, Solyc10g008230.1, Solyc10g008250.1, Solyc10g008290.1, Solyc10g008330.2, Solyc10g008370.2, Solyc10g008420.2, Solyc10g008430.1, Solyc10g008470.2, Solyc10g008480.2, Solyc10g008500.2, Solyc10g008580.1, Solyc10g008700.1, Solyc10g008730.2, Solyc10g008740.2, Solyc10g008760.2, Solyc10g008800.2, Solyc10g008840.2, Solyc10g008880.2, Solyc10g009020.2, Solyc10g009140.2, Solyc10g009160.2, Solyc10g009210.2, Solyc10g009290.1,
Solyc10g009310.2, Solyc10g009390.2, Solyc10g009420.2, Solyc10g009430.2, Solyc10g011790.2, Solyc10g011870.2, Solyc10g011950.1, Solyc10g011990.1, Solyc10g012020.1, Solyc10g012070.2, Solyc10g012180.1, Solyc10g012190.1, Solyc10g012310.1, Solyc10g012370.2, Solyc10g017490.1, Solyc10g017500.1, Solyc10g017680.1, Solyc10g017690.1, Solyc10g017710.1, Solyc10g017770.1, Solyc10g017780.1, Solyc10g017790.1, Solyc10g018000.1, Solyc10g018090.1, Solyc10g018230.1,
Solyc10g018280.1, Solyc10g018290.1, Solyc10g018350.1, Solyc10g018510.1, Solyc10g018740.1, Solyc10g018850.1, Solyc10g018860.1, Solyc10g024320.1, Solyc10g024420.1, Solyc10g024450.1, Solyc10g038070.1, Solyc10g039360.1, Solyc10g039400.1, Solyc10g044450.1, Solyc10g044480.1, Solyc10g044510.1, Solyc10g044630.1, Solyc10g044690.1, Solyc10g044720.1, Solyc10g044730.1, Solyc10g044740.1, Solyc10g044800.1, Solyc10g044830.1, Solyc10g044890.1, Solyc10g044940.1,
Solyc10g044960.1, Solyc10g044990.1, Solyc10g045070.1, Solyc10g045340.1, Solyc10g045420.1, Solyc10g045510.1, Solyc10g045540.1, Solyc10g045580.1, Solyc10g045610.1, Solyc10g045620.1, Solyc10g045720.1, Solyc10g046790.1, Solyc10g047220.1, Solyc10g047260.1, Solyc10g047280.1, Solyc10g047360.1, Solyc10g047630.1, Solyc10g047650.1, Solyc10g047660.1, Solyc10g047760.1, Solyc10g047820.1, Solyc10g047990.1, Solyc10g048010.1, Solyc10g048150.1, Solyc10g049340.1,
Solyc10g049490.1, Solyc10g049570.1, Solyc10g049690.1, Solyc10g049700.1, Solyc10g049770.1, Solyc10g049790.1, Solyc10g049800.1, Solyc10g049850.1, Solyc10g049910.1, Solyc10g049940.1, Solyc10g050030.1, Solyc10g050170.1, Solyc10g050190.1, Solyc10g050200.1, Solyc10g050210.1, Solyc10g050220.1, Solyc10g050230.1, Solyc10g050330.1, Solyc10g050350.1, Solyc10g050400.1, Solyc10g050540.1, Solyc10g050580.1, Solyc10g050660.1, Solyc10g050670.1, Solyc10g050680.1,
Solyc10g050760.1, Solyc10g050790.1, Solyc10g050830.1, Solyc10g050860.1, Solyc10g050910.1, Solyc10g050920.1, Solyc10g050930.1, Solyc10g050980.1, Solyc10g051050.1, Solyc10g051330.1, Solyc10g051340.1, Solyc10g052460.1, Solyc10g052760.1, Solyc10g053900.1, Solyc10g054050.1, Solyc10g054060.1, Solyc10g054120.1, Solyc10g054140.1, Solyc10g054180.1, Solyc10g054590.1, Solyc10g054670.1, Solyc10g054750.1, Solyc10g054810.1, Solyc10g054890.1, Solyc10g054930.1,
Solyc10g055110.1, Solyc10g055240.1, Solyc10g055460.1, Solyc10g055560.1, Solyc10g055690.1, Solyc10g055710.1, Solyc10g055800.1, Solyc10g061930.1, Solyc10g061960.1, Solyc10g062180.1, Solyc10g074380.1, Solyc10g074430.1, Solyc10g074550.1, Solyc10g074560.1, Solyc10g074680.1, Solyc10g074710.1, Solyc10g074750.1, Solyc10g074820.1, Solyc10g074830.1, Solyc10g074850.1, Solyc10g074870.1, Solyc10g074880.1, Solyc10g074960.1, Solyc10g075170.1, Solyc10g076260.1,
Solyc10g076300.1, Solyc10g076320.1, Solyc10g076380.1, Solyc10g076420.1, Solyc10g076450.1, Solyc10g076470.1, Solyc10g076560.1, Solyc10g076640.1, Solyc10g076710.1, Solyc10g076910.1, Solyc10g076960.1, Solyc10g077030.1, Solyc10g078300.1, Solyc10g078310.1, Solyc10g078320.1, Solyc10g078520.1, Solyc10g078560.1, Solyc10g078570.1, Solyc10g078640.1, Solyc10g078670.1, Solyc10g078700.1, Solyc10g078730.1, Solyc10g078910.1, Solyc10g079030.1, Solyc10g079070.1,
Solyc10g079200.1, Solyc10g079260.1, Solyc10g079290.1, Solyc10g079520.1, Solyc10g079530.1, Solyc10g079540.1, Solyc10g079640.1, Solyc10g079700.1, Solyc10g079800.1, Solyc10g079950.1, Solyc10g080020.1, Solyc10g080160.1, Solyc10g080260.1, Solyc10g080330.1, Solyc10g080380.1, Solyc10g080410.1, Solyc10g080530.1, Solyc10g080580.1, Solyc10g080650.1, Solyc10g080760.1, Solyc10g080900.1, Solyc10g081100.1, Solyc10g081180.1, Solyc10g081320.1, Solyc10g081410.1,
Solyc10g081700.1, Solyc10g081730.1, Solyc10g081760.1, Solyc10g081880.1, Solyc10g082040.1, Solyc10g083160.1, Solyc10g083620.1, Solyc10g083730.1, Solyc10g084290.1, Solyc10g084300.1, Solyc10g084320.1, Solyc10g084530.1, Solyc10g084560.1, Solyc10g084600.1, Solyc10g084690.1, Solyc10g084800.1, Solyc10g084830.1, Solyc10g084840.1, Solyc10g084900.1, Solyc10g085070.1, Solyc10g085270.1, Solyc10g085280.1, Solyc10g085290.1, Solyc10g085750.1, Solyc10g085870.1,
Solyc10g086030.1, Solyc10g086130.1, Solyc10g086210.1, Solyc10g086310.1, Solyc10g086370.1, Solyc10g086450.1, Solyc10g086550.1, Solyc10g086640.1, Solyc10g086660.1, Solyc10g087040.1, Solyc11g005100.1, Solyc11g005140.1, Solyc11g005210.1, Solyc11g005370.1, Solyc11g005570.1, Solyc11g005780.1, Solyc11g005850.1, Solyc11g005980.1, Solyc11g006080.1, Solyc11g006090.1, Solyc11g006140.1, Solyc11g006270.1, Solyc11g006290.1, Solyc11g006370.1, Solyc11g006470.1,
Solyc11g006780.1, Solyc11g006840.1, Solyc11g006900.1, Solyc11g006910.1, Solyc11g007010.1, Solyc11g007070.1, Solyc11g007200.1, Solyc11g007640.1, Solyc11g007690.1, Solyc11g007750.1, Solyc11g007790.1, Solyc11g007860.1, Solyc11g007940.1, Solyc11g008140.1, Solyc11g008430.1, Solyc11g008510.1, Solyc11g008550.1, Solyc11g008570.1, Solyc11g008680.1, Solyc11g008700.1, Solyc11g008790.1, Solyc11g008860.1, Solyc11g008910.1, Solyc11g008930.1, Solyc11g008950.1,
Solyc11g008990.1, Solyc11g009030.1, Solyc11g009060.1, Solyc11g010110.1, Solyc11g010200.1, Solyc11g010290.1, Solyc11g010310.1, Solyc11g010380.1, Solyc11g010410.1, Solyc11g010450.1, Solyc11g010460.1, Solyc11g010540.1, Solyc11g010560.1, Solyc11g010580.2, Solyc11g010590.1, Solyc11g010600.1, Solyc11g010630.2, Solyc11g010650.2, Solyc11g010730.1, Solyc11g010940.1, Solyc11g010950.1, Solyc11g011110.1, Solyc11g011190.1, Solyc11g011310.1, Solyc11g011350.1,
Solyc11g011510.1, Solyc11g011540.1, Solyc11g011730.1, Solyc11g011770.1, Solyc11g011820.1, Solyc11g011910.1, Solyc11g011940.1, Solyc11g011950.1, Solyc11g012050.1, Solyc11g012060.1, Solyc11g012080.1, Solyc11g012110.1, Solyc11g012140.1, Solyc11g012210.1, Solyc11g012290.1, Solyc11g012320.1, Solyc11g012630.1, Solyc11g012650.1, Solyc11g012770.1, Solyc11g012790.1, Solyc11g012880.1, Solyc11g012980.1, Solyc11g013030.1, Solyc11g013260.1, Solyc11g013270.1,
Solyc11g013290.1, Solyc11g013320.1, Solyc11g013330.1, Solyc11g013400.1, Solyc11g013440.1, Solyc11g013530.1, Solyc11g013650.1, Solyc11g013760.1, Solyc11g013820.1, Solyc11g016920.1, Solyc11g016970.1, Solyc11g017050.1, Solyc11g017070.1, Solyc11g017120.1, Solyc11g017270.1, Solyc11g017440.1, Solyc11g018690.1, Solyc11g018700.1, Solyc11g018720.1, Solyc11g018850.1, Solyc11g019920.1, Solyc11g019930.1, Solyc11g019950.1, Solyc11g020170.1, Solyc11g020190.1,
Solyc11g020240.1, Solyc11g020340.1, Solyc11g020560.1, Solyc11g020580.1, Solyc11g020690.1, Solyc11g020920.1, Solyc11g020990.1, Solyc11g021010.1, Solyc11g021050.1, Solyc11g022380.1, Solyc11g022400.1, Solyc11g022530.1, Solyc11g022540.1, Solyc11g027820.1, Solyc11g027850.1, Solyc11g028300.1, Solyc11g028330.1, Solyc11g030510.1, Solyc11g030700.1, Solyc11g030720.1, Solyc11g032110.1, Solyc11g039510.1, Solyc11g039580.1, Solyc11g039670.1, Solyc11g039840.1,
Solyc11g040110.1, Solyc11g040120.1, Solyc11g040170.1, Solyc11g040240.1, Solyc11g040390.1, Solyc11g042420.1, Solyc11g042530.1, Solyc11g042700.1, Solyc11g042780.1, Solyc11g042800.1, Solyc11g042960.1, Solyc11g042990.1, Solyc11g043010.1, Solyc11g043070.1, Solyc11g043140.1, Solyc11g044260.1, Solyc11g044280.1, Solyc11g044310.1, Solyc11g044320.1, Solyc11g044390.1, Solyc11g044400.1, Solyc11g044470.1, Solyc11g044500.1, Solyc11g044510.1, Solyc11g044740.1,
Solyc11g044750.1, Solyc11g044900.1, Solyc11g044950.1, Solyc11g044970.1, Solyc11g045010.1, Solyc11g045090.1, Solyc11g045120.1, Solyc11g045140.1, Solyc11g045570.1, Solyc11g045590.1, Solyc11g050940.1, Solyc11g051080.1, Solyc11g056600.1, Solyc11g062060.1, Solyc11g062210.1, Solyc11g062280.1, Solyc11g062330.1, Solyc11g062370.1, Solyc11g062410.1, Solyc11g064780.1, Solyc11g064800.1, Solyc11g065020.1, Solyc11g065070.1, Solyc11g065090.1, Solyc11g065120.1,
Solyc11g065220.1, Solyc11g065260.1, Solyc11g065320.1, Solyc11g065420.1, Solyc11g065650.1, Solyc11g065690.1, Solyc11g065840.1, Solyc11g065870.1, Solyc11g065920.1, Solyc11g065970.1, Solyc11g065980.1, Solyc11g066010.1, Solyc11g066060.1, Solyc11g066120.1, Solyc11g066130.1, Solyc11g066320.1, Solyc11g066330.1, Solyc11g066350.1, Solyc11g066360.1, Solyc11g066400.1, Solyc11g066510.1, Solyc11g066530.1, Solyc11g066560.1, Solyc11g066760.1, Solyc11g066840.1,
Solyc11g066860.1, Solyc11g067010.1, Solyc11g067020.1, Solyc11g067040.1, Solyc11g067080.1, Solyc11g067320.1, Solyc11g068400.1, Solyc11g068550.1, Solyc11g068560.1, Solyc11g068960.1, Solyc11g068990.1, Solyc11g069060.1, Solyc11g069110.1, Solyc11g069370.1, Solyc11g069400.1, Solyc11g069410.1, Solyc11g069450.1, Solyc11g069480.1, Solyc11g069680.1, Solyc11g069730.1, Solyc11g069790.1, Solyc11g069950.1, Solyc11g069970.1, Solyc11g070180.1, Solyc11g071240.1,
Solyc11g071270.1, Solyc11g071580.1, Solyc11g071690.1, Solyc11g071730.1, Solyc11g071750.1, Solyc11g071820.1, Solyc11g071830.1, Solyc11g071960.1, Solyc11g072030.1, Solyc11g072090.1, Solyc11g072100.1, Solyc11g072210.1, Solyc11g072380.1, Solyc11g072450.1, Solyc11g072500.1, Solyc11g072580.1, Solyc11g072610.1, Solyc11g072660.1, Solyc11g072670.1, Solyc11g072680.1, Solyc11g072750.1, Solyc11g072780.1, Solyc11g072810.1, Solyc11g072960.1, Solyc11g073160.1,
Solyc11g073180.1, Solyc11g073190.1, Solyc11g073200.1, Solyc11g073260.1, Solyc12g005000.1, Solyc12g005260.1, Solyc12g005280.1, Solyc12g005300.1, Solyc12g005470.1, Solyc12g005640.1, Solyc12g005660.1, Solyc12g005680.1, Solyc12g005760.1, Solyc12g005820.1, Solyc12g005930.1, Solyc12g006080.1, Solyc12g006120.1, Solyc12g006250.1, Solyc12g006300.1, Solyc12g006350.1, Solyc12g006440.1, Solyc12g006520.1, Solyc12g006540.1, Solyc12g006670.1, Solyc12g006800.1,
Solyc12g006880.1, Solyc12g006890.1, Solyc12g006950.1, Solyc12g007010.1, Solyc12g007080.1, Solyc12g007090.1, Solyc12g007130.1, Solyc12g007240.1, Solyc12g007310.1, Solyc12g008380.1, Solyc12g008460.1, Solyc12g008510.1, Solyc12g008570.1, Solyc12g008610.1, Solyc12g008720.1, Solyc12g008730.1, Solyc12g008820.1, Solyc12g008890.1, Solyc12g008940.1, Solyc12g009110.1, Solyc12g009310.1, Solyc12g009330.1, Solyc12g009380.1, Solyc12g009420.1, Solyc12g009670.1,
Solyc12g009780.1, Solyc12g009810.1, Solyc12g009840.1, Solyc12g009940.1, Solyc12g010110.1, Solyc12g010120.1, Solyc12g010330.1, Solyc12g010360.1, Solyc12g010370.1, Solyc12g010400.1, Solyc12g010570.1, Solyc12g010650.1, Solyc12g010710.1, Solyc12g010760.1, Solyc12g010780.1, Solyc12g010790.1, Solyc12g010850.1, Solyc12g010930.1, Solyc12g010950.1, Solyc12g011020.1, Solyc12g011220.1, Solyc12g011230.1, Solyc12g011340.1, Solyc12g011400.1, Solyc12g011460.1,
Solyc12g013470.1, Solyc12g013530.1, Solyc12g013550.1, Solyc12g013580.1, Solyc12g013870.1, Solyc12g013980.1, Solyc12g014050.1, Solyc12g014060.1, Solyc12g014100.1, Solyc12g014110.1, Solyc12g014170.1, Solyc12g014270.1, Solyc12g014280.1, Solyc12g014320.1, Solyc12g014420.1, Solyc12g015730.1, Solyc12g015920.1, Solyc12g015930.1, Solyc12g016060.1, Solyc12g017250.1, Solyc12g017330.1, Solyc12g017370.1, Solyc12g017410.1, Solyc12g017440.1, Solyc12g017530.1,
Solyc12g017550.1, Solyc12g017580.1, Solyc12g017690.1, Solyc12g017780.1, Solyc12g017920.1, Solyc12g017930.1, Solyc12g017950.1, Solyc12g019010.1, Solyc12g019020.1, Solyc12g019130.1, Solyc12g019150.1, Solyc12g019170.1, Solyc12g019330.1, Solyc12g019370.1, Solyc12g019410.1, Solyc12g019480.1, Solyc12g019490.1, Solyc12g019500.1, Solyc12g019680.1, Solyc12g019710.1, Solyc12g019740.1, Solyc12g019780.1, Solyc12g021170.1, Solyc12g021260.1, Solyc12g026470.1,
Solyc12g027540.1, Solyc12g027570.1, Solyc12g027680.1, Solyc12g027710.1, Solyc12g027770.1, Solyc12g027780.1, Solyc12g027800.1, Solyc12g033110.1, Solyc12g035360.1, Solyc12g035440.1, Solyc12g035460.1, Solyc12g035530.1, Solyc12g035680.1, Solyc12g035760.1, Solyc12g036060.1, Solyc12g036080.1, Solyc12g036150.1, Solyc12g036170.1, Solyc12g036200.1, Solyc12g036220.1, Solyc12g036310.1, Solyc12g036370.1, Solyc12g036430.1, Solyc12g036500.1, Solyc12g036510.1,
Solyc12g036640.1, Solyc12g036710.1, Solyc12g036750.1, Solyc12g036760.1, Solyc12g036790.1, Solyc12g036830.1, Solyc12g036850.1, Solyc12g036880.1, Solyc12g037990.1, Solyc12g038000.1, Solyc12g038080.1, Solyc12g038230.1, Solyc12g038250.1, Solyc12g038350.1, Solyc12g038380.1, Solyc12g038420.1, Solyc12g038480.1, Solyc12g038510.1, Solyc12g038540.1, Solyc12g038790.1, Solyc12g038800.1, Solyc12g038810.1, Solyc12g038890.1, Solyc12g038950.1, Solyc12g039170.1,
Solyc12g040370.1, Solyc12g040390.1, Solyc12g040420.1, Solyc12g040430.1, Solyc12g040600.1, Solyc12g040610.1, Solyc12g040750.1, Solyc12g040790.1, Solyc12g042120.1, Solyc12g042160.1, Solyc12g042180.1, Solyc12g042410.1, Solyc12g042550.1, Solyc12g042800.1, Solyc12g042860.1, Solyc12g043000.1, Solyc12g044240.1, Solyc12g044310.1, Solyc12g044390.1, Solyc12g044540.1, Solyc12g044590.1, Solyc12g044730.1, Solyc12g044900.1, Solyc12g044950.1, Solyc12g049040.1,
Solyc12g049050.1, Solyc12g049170.1, Solyc12g049240.1, Solyc12g049330.1, Solyc12g049510.1, Solyc12g049620.1, Solyc12g049630.1, Solyc12g049670.1, Solyc12g055800.1, Solyc12g055810.1, Solyc12g055850.1, Solyc12g055910.1, Solyc12g055980.1, Solyc12g056030.1, Solyc12g056200.1, Solyc12g056300.1, Solyc12g056320.1, Solyc12g056350.1, Solyc12g056390.1, Solyc12g056510.1, Solyc12g056620.1, Solyc12g056660.1, Solyc12g056720.1, Solyc12g056770.1, Solyc12g056950.1,
Solyc12g057060.1, Solyc12g057120.1, Solyc12g062160.1, Solyc12g062400.1, Solyc12g062500.1, Solyc12g062510.1, Solyc12g062770.1, Solyc12g062900.1, Solyc12g063040.1, Solyc12g068070.1, Solyc12g070090.1, Solyc12g070210.1, Solyc12g076310.1, Solyc12g076320.1, Solyc12g077380.1, Solyc12g077410.1, Solyc12g077480.1, Solyc12g077550.1, Solyc12g077610.1, Solyc12g077680.1, Solyc12g082780.1, Solyc12g087830.1, Solyc12g087860.1, Solyc12g088010.1, Solyc12g088030.1,
Solyc12g088070.1, Solyc12g088300.1, Solyc12g088310.1, Solyc12g088350.1, Solyc12g088360.1, Solyc12g088370.1, Solyc12g088500.1, Solyc12g088530.1, Solyc12g088910.1, Solyc12g088920.1, Solyc12g089060.1, Solyc12g089240.1, Solyc12g089300.1, Solyc12g089340.1, Solyc12g089350.1, Solyc12g094400.1, Solyc12g094720.1, Solyc12g094730.1, Solyc12g095760.1, Solyc12g095770.1, Solyc12g095780.1, Solyc12g095790.1, Solyc12g095870.1, Solyc12g095890.1, Solyc12g095900.1,
Solyc12g095920.1, Solyc12g095940.1, Solyc12g095990.1, Solyc12g096020.1, Solyc12g096030.1, Solyc12g096040.1, Solyc12g096180.1, Solyc12g096240.1, Solyc12g096290.1, Solyc12g096310.1, Solyc12g096520.1, Solyc12g096530.1, Solyc12g096580.1, Solyc12g096640.1, Solyc12g096700.1, Solyc12g096770.1, Solyc12g096940.1, Solyc12g098180.1, Solyc12g098330.1, Solyc12g098410.1, Solyc12g098440.1, Solyc12g098490.1, Solyc12g098570.1, Solyc12g098650.1, Solyc12g098730.1,
Solyc12g098860.1, Solyc12g098950.1, Solyc12g099130.1, Solyc12g099320.1, Solyc12g099350.1, Solyc12g099470.1, Solyc12g099510.1, Solyc12g099720.1, Solyc12g099740.1, Solyc12g099820.1, Solyc12g099830.1, Solyc12g099870.1, Solyc12g099950.1, Solyc12g100020.1, Solyc12g100030.1, Solyc12g100090.1, Solyc12g100140.1, Solyc12g100340.1, Solyc12g100350.1, SP9D, SPM1, SQD1, SQS1, SYR2, T12,
TAO3, TBG1, TBP1, TCP20, TCTP, THox2, TKR, TLOG1, tm-2, TMP, TMT2, TPG7, TPM-1, TPS32, TRM5, TUB, tVPS41, tXET-B1, Ty-6, UBC1, UBC11, VIF, WRKYIId, XET2, XTH5,
XTH7, YABBY5a, ZFP2

Regulon: GAI targets
Transcription factor gene: Solyc11g011260.1
Product: DELLA protein GAI
